Organism: Vibrio scophthalmi. Proteins placed by automatic annotation (unreviewed entries).

Sub-pathway: sirohydrochlorin from precorrin-2
Step 1 of 1: precorrin-2 dehydrogenase (EC 1.3.1.76). Genes: cysG (VSVS05_01278, A0A1B1NNW2)
  precorrin-2 + NAD(+) = sirohydrochlorin + NADH + 2 H(+) [RHEA:15613]

Not placed at a step:
Other members. Genes: VSVS05_02484 (A0A1B1NKS9), VSVS05_03055 (A0A1B1NU83)

Pathway: siroheme biosynthesis (porphyrin-containing compound metabolism) in Vibrio scophthalmi.
